L-isoleucine biosynthesis in Adhaeribacter aerolatus

Class: Amino-acid biosynthesis. Proteins placed by automatic annotation (unreviewed entries).

Sub-pathway: 2-oxobutanoate from L-threonine
Step 1 of 1: threonine ammonia-lyase (EC 4.3.1.19). Genes: ilvA (AAE02nite_47480, A0A512B577)
  L-threonine = 2-oxobutanoate + NH4(+) [RHEA:22108]

Sub-pathway: L-isoleucine from 2-oxobutanoate
Step 1 of 4: acetolactate synthase (EC 2.2.1.6). Genes: ilvH (AAE02nite_47500, A0A512B529), ilvB (AAE02nite_47510, A0A512B5N6)
  2 pyruvate + H(+) = (2S)-2-acetolactate + CO2 [RHEA:25249]
Step 3 of 4: dihydroxy-acid dehydratase (EC 4.2.1.9). Genes: ilvD (AAE02nite_47520, A0A512B550)
  (2R)-2,3-dihydroxy-3-methylbutanoate = 3-methyl-2-oxobutanoate + H2O [RHEA:24809]
  (2R,3R)-2,3-dihydroxy-3-methylpentanoate = (S)-3-methyl-2-oxopentanoate + H2O [RHEA:27694]
Step 4 of 4: branched-chain-amino-acid transaminase (EC 2.6.1.42). Genes: AAE02nite_03840 (A0A512ASQ5)
  L-leucine + 2-oxoglutarate = 4-methyl-2-oxopentanoate + L-glutamate [RHEA:18321]
  L-valine + 2-oxoglutarate = 3-methyl-2-oxobutanoate + L-glutamate [RHEA:24813]
  L-isoleucine + 2-oxoglutarate = (S)-3-methyl-2-oxopentanoate + L-glutamate [RHEA:24801]

Not placed at a step:
Other members. Genes: AAE02nite_47490 (A0A512B527)
